usnate biosynthesis

Organism: Setaria italica
Source: SetariaCyc table of 20230103 (computationally predicted pathway/genome database)

Identifier: PWY-5810
Pathway class: Polyketide Biosynthesis
Expected taxonomic range: Lecanorales
References: PMID 12453567

Summary (from the reference record of this pathway):
Usnic acid is the most extensively studied secondary metabolite from lichen. It has been used as an active ingredient or as a preservative in creams, toothpaste, mouthwash, deodorants and sunscreen products. It also exhibit antimicrobial activity against human and plant pathogens. It is a yellowish substance produced by the fungal partner of the lichen. Theexperimental evidence for the pathway is based on the radio tracer analysis.

Reactions in order:
1. CO2 + acetyl-CoA => H+ + malonyl-CoA (EC 4.1.1.9; MALONYL-COA-DECARBOXYLASE-RXN)
   enzyme: Malonyl-CoA decarboxylase, encoded by Seita.2G196300
2. malonyl-CoA => methylphoracetophenone (RXN-9127)
   no enzyme is linked to this step in the database
3. methylphoracetophenone => H+ + hydratedusnate (RXN-9128)
   no enzyme is linked to this step in the database
4. hydratedusnate => (S)-usnate + H2O (RXN-9129)
   no enzyme is linked to this step in the database

Genes (1): Seita.2G196300
